Gut microbiome atlas model msp_0320: Lipoic acid metabolism
Organism: unclassified Prevotella (metagenomic species pangenome msp_0320)
3 reactions.
The model file names no subsystems; reactions are grouped by the subsystem or pathway that their identifiers have in BiGG, VMH, KEGG or MetaCyc, so a group may be only a fragment of its pathway.

- ATP + H+ + Lipoate <=> PPi + Lipoyl-AMP in the cytosol. ATP:lipoate adenylyltransferase (EC 2.7.7.63), no gene assigned.
- Lipoyl-AMP + Apoprotein => AMP + H+ + Protein N6-(lipoyl)lysine in the cytosol. rxn07585 (EC 2.7.7.63), no gene assigned.
- 2 S-Adenosyl-L-methionine + 2 S + Protein N6-(octanoyl)lysine => 2 L-Methionine + 2 5'-Deoxyadenosine + Protein N6-(lipoyl)lysine in the cytosol. protein N6-(octanoyl)lysine:sulfur sulfurtransferase (EC 2.8.1.8), no gene assigned.